UDP-D-glucuronate biosynthesis (from myo-inositol)

Organism: Pisum sativum
Source: Plant Reactome R-PSA-1119431

Inferred computationally, by protein orthology, from the curated rice pathway; names of forms and residue numbers follow that pathway's proteins.

Parent pathway: Carbohydrate metabolism

Steps in order:

1. Myo-inositol oxygenase
Reaction: O2 + Ins → H2O + GlcA
Compartment: cytosol
Enzyme or catalyst: Homologues of inositol oxygenase (LOC_OS06G36560.1), inositol oxygenase activity (EC 1.13.99.1)
Where:
  Ins = myo-inositol
  GlcA = D-glucuronate
  Homologues of inositol oxygenase (LOC_OS06G36560.1) = any of Psat7g019040, Psat4g196000
Followed by: step 2

2. Glucuronokinase
Reaction: GlcA + ATP → alpha-D-glucuronate 1-phosphate + ADP
Compartment: cytosol
Enzyme or catalyst: Psat1g053480, glucuronokinase activity (EC 2.7.1.43)
Where:
  alpha-D-glucuronate 1-phosphate = D-glucuronate 1-phosphate
Followed by: step 3

3. Glucuronate-1-phosphate uridylyltransferase
Reaction: alpha-D-glucuronate 1-phosphate + UTP → UDP-GlcA + PPi
Compartment: cytosol
Enzyme or catalyst: Psat5g084360, glucuronate-1-phosphate uridylyltransferase activity (EC 2.7.7.44)
Where:
  UDP-GlcA = UDP-alpha-D-glucuronate(3-)

Genes (4): Psat1g053480, Psat4g196000, Psat5g084360, Psat7g019040